RNA biosynthesis > RNA polymerase II-dependent transcription > transcription co-activation > MEDIATOR complex > middle module > component MED21
Brachypodium distachyon, MapMan bin assignment (PLAZA 5.0)

Identifier: 15.3.4.4.2.5
Parent bin: RNA biosynthesis > RNA polymerase II-dependent transcription > transcription co-activation > MEDIATOR complex > middle module

Genes assigned to this bin (1):
- LOC100827181 (mediator of RNA polymerase II transcription subunit 21)
